Bacterial chemotaxis - Oerskovia sp. KBS0722
KEGG pathway oek02030
Organism: Oerskovia sp. KBS0722 (Prokaryotes > Bacteria > Actinomycetota > Oerskovia)
Derived from the reference map by orthology, which does not show that the pathway is active here.
Class: Cellular Processes > Cell motility

Interactions and regulation (reference wiring, genes placed by orthology):
Key: -> activation, -| inhibition, => induced expression, =| repressed expression, --- binding, -+- dissociation, ..> indirect effect, -/- lost interaction, ... state change.
FFI11_007690 [cheA] -> FFI11_007730 [cheY]/FFI11_007740 [cheY]; FFI11_007720 [cheB] (phosphorylation)
FFI11_007720 [cheB] -> FFI11_007700 [mcp] group (FFI11_007700 [mcp], FFI11_007705 [mcp], FFI11_007710 [mcp], FFI11_007715 [mcp]) (demethylation, inhibition)
FFI11_007700 [mcp] group -> the complex of FFI11_007695 [cheW] + FFI11_007690 [cheA]
FFI11_007730 [cheY]/FFI11_007740 [cheY] ..> the complex of fliN + fliG
the complex of fliN + fliG ..> the complex of FFI11_007870 [motA] + FFI11_007875 [motB]
FFI11_007725 [cheR] -> FFI11_007700 [mcp] group (methylation, inhibition)
FFI11_007735 [cheX] -| FFI11_007730 [cheY]/FFI11_007740 [cheY] (dephosphorylation)
fliN -| FFI11_007730 [cheY]/FFI11_007740 [cheY] (dephosphorylation)
D-Ribose -> FFI11_017260 [rbsB]/FFI11_017305 [rbsB]

Genes:
FFI11_007700: methyl-accepting chemotaxis protein [K03406]
FFI11_007705: methyl-accepting chemotaxis protein [K03406]
FFI11_007710: methyl-accepting chemotaxis protein [K03406]
FFI11_007715: methyl-accepting chemotaxis protein [K03406]
FFI11_017260: ABC transporter substrate-binding protein [K10439]
FFI11_017305: substrate-binding domain-containing protein [K10439]
FFI11_007690: chemotaxis protein CheA [K03407; EC 2.7.13.3]
FFI11_007695: chemotaxis protein CheW [K03408]
FFI11_007730: response regulator [K03413]
FFI11_007740: response regulator [K03413]
FFI11_007735: chemotaxis protein CheX [K03409]
FFI11_007720: chemotaxis response regulator protein-glutamate methylesterase [K03412; EC 3.1.1.61, 3.5.1.44]
FFI11_007725: protein-glutamate O-methyltransferase CheR [K00575; EC 2.1.1.80]
fliG (FFI11_007825): flagellar motor switch protein FliG [K02410]
fliN (FFI11_007885): flagellar motor switch protein FliN [K02417]
FFI11_007870: motility protein A [K02556]
FFI11_007875: OmpA family protein [K02557]
